Organism: Oryza sativa Kitaake
Source: MapMan bin assignment (PLAZA 5.0)

Genes assigned to this bin (1):
- OsKitaake02g231500

MapMan bin: RNA processing > messenger ribonucleoparticle (mRNP) export > mRNP remodeling > LOS4 helicase-regulatory factor (GLE1)
Identifier: 16.10.3.2
Parent bin: RNA processing > messenger ribonucleoparticle (mRNP) export > mRNP remodeling
